# Solute transport > channels > MIP family > Nodulin-26-like intrinsic protein (NIP)

Organism: Aquilegia oxysepala
Source: MapMan bin assignment (PLAZA 5.0)

Genes assigned to this bin (9):
Aqoxy3G03387, Aqoxy4G00338, Aqoxy4G00335, Aqoxy7G03459, Aqoxy4G00336, Aqoxy6G00776, Aqoxy3G03992, Aqoxy2G03279, Aqoxy4G00214

Identifier: 24.3.1.1
Parent bin: Solute transport > channels > MIP family
